Tmppe
Organism: Rattus norvegicus (translated from human by orthology)
Evidence: text mining, prediction, high-throughput screens or automatic expansion of pathway diagrams; not curated as such by hand
Identifier: A0A8I6A1H4

Text-mined or predicted regulation:
Transcription factors without a cited paper, each regulates transcription of Tmppe: Ets1 [PAZAR, DoRothEA confidence D]; Gtf2b, Tal1 [ENCODE-proximal]